Pathway: Acarbose and validamycin biosynthesis - Lacticaseibacillus paracasei BL23
KEGG pathway lcb00525
Organism: Lacticaseibacillus paracasei BL23 (Prokaryotes > Bacteria > Bacilli > Lacticaseibacillus)
Genes are placed on KEGG's reference pathway by orthology. The organism may not use every step.
Class: Metabolism > Biosynthesis of other secondary metabolites

Reactions
* D-Glucose 1-phosphate => dTDP-glucose. dTTP + D-Glucose 1-phosphate <=> Diphosphate + dTDP-glucose (R02328, EC 2.7.7.24). Catalysed by glucose-1-phosphate thymidylyltransferase: rmlA (LCABL_21820), rmlA (LCABL_22230).
* dTDP-glucose => dTDP-4-oxo-6-deoxy-D-glucose. dTDP-glucose <=> dTDP-4-oxo-6-deoxy-D-glucose + H2O (R06513, EC 4.2.1.46). Catalysed by dTDP-glucose 4,6-dehydratase: rmlB (LCABL_21800), rmlB (LCABL_22210).
